Cell wall organisation > sporopollenin > exine wall formation
Miscanthus sinensis, MapMan bin assignment (PLAZA 5.0)

Identifier: 21.8.3
Parent bin: Cell wall organisation > sporopollenin
Child terms with annotated genes: Cell wall organisation > sporopollenin > exine wall formation > exine patterning factor (DEX1) (2); Cell wall organisation > sporopollenin > exine wall formation > exine patterning factor (NEF1) (2); Cell wall organisation > sporopollenin > exine wall formation > primexine deposition factor (NPU) (2)

Cell wall organisation > sporopollenin > exine wall formation > exine patterning factor (DEX1) (2):
- Misin01G022700
- Misin02G017700

Cell wall organisation > sporopollenin > exine wall formation > exine patterning factor (NEF1) (2):
Misin09G138800, Misin10G117300

Cell wall organisation > sporopollenin > exine wall formation > primexine deposition factor (NPU) (2):
Misin16G072100, Misin17G078000
